AGORA2 Clostridium saccharoperbutylacetonicum N1 4 HMT: Ubiquinone and other terpenoid-quinone biosynthesis
Organism: Clostridium saccharoperbutylacetonicum N1 4 HMT
14 reactions and 8 genes.

1. 1,4-dihydroxy-2-naphthoate octaprenyltransferase (EC 2.5.1.74)
   1,4-Dihydroxy-2-naphthoate + Phytyl diphosphate ⇌ CO2 + Demethylphylloquinone + H+ + Diphosphate  (cytosol)
   Genes: g.32397.CDS.2878 or g.32397.CDS.3523

2. 2-heptaprenyl-1,4-naphthoquinone methyltransferase (EC 2.1.1.163), EC 2.1.1.-
   S-Adenosyl-L-methionine + Demethylphylloquinone ⇌ S-Adenosyl-L-homocysteine + H+ + phylloquinone  (cytosol)
   Genes: g.32397.CDS.3244 or g.32397.CDS.3244

3. S-adenosylmethione:2-demthylmenaquinone methyltransferase (menaquinone 8)
   2-Demethylmenaquinone 8 + S-Adenosyl-L-methionine ⇌ S-Adenosyl-L-homocysteine + H+ + Menaquinone 8  (cytosol)
   Genes: 931276.5.3789.peg

4. 1,4-dihydroxy-2-naphthoate octaprenyltransferase
   1,4-Dihydroxy-2-naphthoate + all-trans-Octaprenyl diphosphate → 2-Demethylmenaquinone 8 + CO2 + H+ + Diphosphate  (cytosol)
   Genes: 931276.5.2882.peg or 931276.5.3791.peg

5. 1,4-dihydroxy-2-naphthoate octaprenyltransferase, EC 2.5.1.74
   1,4-Dihydroxy-2-naphthoate + H+ + all-trans-Octaprenyl diphosphate → 2-Demethylmenaquinol 8 + CO2 + Diphosphate  (cytosol)
   Genes: g.32397.CDS.3523 or g.32397.CDS.2878

6. S-adenosylmethione:2-demthylmenaquinole methyltransferase (menaquinone 8), EC 2.1.1.163
   2-Demethylmenaquinol 8 + S-Adenosyl-L-methionine → S-Adenosyl-L-homocysteine + H+ + Menaquinol 8  (cytosol)
   Genes: 931276.4.peg.1814

7. Hydroxybenzoate octaprenyltransferase, EC 2.5.1.39
   4-hydroxybenzoate + all-trans-Octaprenyl diphosphate → 3-Octaprenyl-4-hydroxybenzoate + Diphosphate  (cytosol)

8. Octaprenyl-hydroxybenzoate decarboxylase, EC 4.1.1.-
   3-Octaprenyl-4-hydroxybenzoate + H+ → 2-Octaprenylphenol + CO2  (cytosol)
   Genes: 931276.5.5356_6.peg

9. 2-Octaprenylphenol hydroxylase (anaerobic)
   2-Octaprenylphenol + 2 ATP + 3 H2O + NAD+ → 2-Octaprenyl-6-hydroxyphenol + 2 ADP + 3 H+ + NADH + 2 phosphate  (cytosol)

10. 2-octaprenyl-6-hydroxyphenol methylase, EC 2.1.1.222, 2.1.1.64
   2-Octaprenyl-6-hydroxyphenol + S-Adenosyl-L-methionine → 2-Octaprenyl-6-methoxyphenol + S-Adenosyl-L-homocysteine + H+  (cytosol)

11. 2-octaprenyl-6-methoxyphenol hydroxylase (anaerobic), EC 1.14.13.-
   2-Octaprenyl-6-methoxyphenol + 2 ATP + 3 H2O + NAD+ → 2-Octaprenyl-6-methoxy-1,4-benzoquinol + 2 ADP + 3 H+ + NADH + 2 phosphate  (cytosol)

12. 2-Octaprenyl-6-methoxy-benzoquinol methylase, EC 2.1.1.201
   2-Octaprenyl-6-methoxy-1,4-benzoquinol + S-Adenosyl-L-methionine → 2-Octaprenyl-3-methyl-6-methoxy- 1,4-benzoquinol + S-Adenosyl-L-homocysteine + H+  (cytosol)
   Genes: 931276.4.peg.1814

13. 2-Octaprenyl-3-methyl-6-methoxy-1,4-benzoquinol hydroxylase (anaerobic), EC 1.14.13.-
   2-Octaprenyl-3-methyl-6-methoxy- 1,4-benzoquinol + 2 ATP + 3 H2O + NAD+ → 2-Octaprenyl-3-methyl-5-hydroxy-6-methoxy-1,4-benzoquinol + 2 ADP + 3 H+ + NADH + 2 phosphate  (cytosol)

14. 3-Dimethylubiquinonol 3-methyltransferase, EC 2.1.1.64
   2-Octaprenyl-3-methyl-5-hydroxy-6-methoxy-1,4-benzoquinol + S-Adenosyl-L-methionine → S-Adenosyl-L-homocysteine + H+ + Ubiquinol-8  (cytosol)

Genes: 931276.4.peg.1814, 931276.5.3789.peg, g.32397.CDS.2878, g.32397.CDS.3523, 931276.5.2882.peg, 931276.5.3791.peg, 931276.5.5356_6.peg, g.32397.CDS.3244